Organism: Mesorhizobium helmanticense. Proteins placed by automatic annotation (unreviewed entries).

Sub-pathway: glycolate from 2-phosphoglycolate
Step 1 of 1: phosphoglycolate phosphatase (EC 3.1.3.18). Genes: C9427_03280 (A0A2T4J2E2)
  2-phosphoglycolate + H2O = glycolate + phosphate [RHEA:14369]

Pathway: glycolate biosynthesis (organic acid metabolism) in Mesorhizobium helmanticense.
